Pyruvate oxidation in Occultella kanbiaonis HY044

Genome GCF_009708215.1 (Actinomycetota); 5 of 10 orthologous groups present.

- AcoB, Pyruvate/2-oxoglutarate/acetoin dehydrogenase complex, dehydrogenase (E1) component, beta subunit (COG0022; EC 1.2.4.1): GKS42_RS09585 (WP_154793618.1, 346 aa), GKS42_RS19645 (WP_154795359.1, 724 aa), GKS42_RS24700 (WP_154796243.1, 338 aa)
  N(6)-[(R)-lipoyl]-L-lysyl-[protein] + pyruvate + H(+) = N(6)-[(R)-S(8)-acetyldihydrolipoyl]-L-lysyl-[protein] + CO2
- AceF, Pyruvate/2-oxoglutarate dehydrogenase complex, dihydrolipoamide acyltransferase (E2) component (COG0508; EC 2.3.1.12): GKS42_RS09590 (WP_154793619.1, 77 aa), GKS42_RS14075 (WP_154794390.1, 642 aa), GKS42_RS18380 (WP_154795139.1, 1281 aa), GKS42_RS19640 (WP_154795358.1, 471 aa), GKS42_RS24695 (WP_154796242.1, 499 aa)
  N(6)-[(R)-dihydrolipoyl]-L-lysyl-[protein] + acetyl-CoA = N(6)-[(R)-S(8)-acetyldihydrolipoyl]-L-lysyl-[protein] + CoA
- AcoA, TPP-dependent pyruvate or acetoin dehydrogenase subunit alpha (COG1071; EC 1.2.4.1): GKS42_RS09580 (WP_154793617.1, 341 aa), GKS42_RS19645 (WP_154795359.1, 724 aa), GKS42_RS24705 (WP_154796244.1, 387 aa)
  N(6)-[(R)-lipoyl]-L-lysyl-[protein] + pyruvate + H(+) = N(6)-[(R)-S(8)-acetyldihydrolipoyl]-L-lysyl-[protein] + CO2
- PflD, Pyruvate-formate lyase (COG1882; EC 2.3.1.54): GKS42_RS13640 (WP_154794318.1, 751 aa)
  formate + acetyl-CoA = pyruvate + CoA
- AceE, Pyruvate dehydrogenase complex, dehydrogenase (E1) component (COG2609; EC 1.2.4.1): GKS42_RS15370 (WP_154794625.1, 914 aa)
  N(6)-[(R)-lipoyl]-L-lysyl-[protein] + pyruvate + H(+) = N(6)-[(R)-S(8)-acetyldihydrolipoyl]-L-lysyl-[protein] + CO2
Not found in this genome: PorA (COG0674), PorB (COG1013), PorG (COG1014), PorD (COG1144), PDC1 (COG3961)
